A KEGG organism pathway
Organism: Marinobacter adhaerens (Prokaryotes > Bacteria > other Gammaproteobacteria > Marinobacter)
Derived from the reference map by orthology, which does not show that the pathway is active here.

[Reaction sequence 1]
(1) D-Fructose 6-phosphate + D-Glyceraldehyde 3-phosphate <=> D-Erythrose 4-phosphate + D-Xylulose 5-phosphate (R01067, EC 2.2.1.1). Catalysed by transketolase: tkt1 (HP15_2913).
(2) D-Erythrose 4-phosphate + D-Fructose 6-phosphate <=> Sedoheptulose 7-phosphate + D-Glyceraldehyde 3-phosphate. Sedoheptulose 7-phosphate + D-Glyceraldehyde 3-phosphate <=> D-Erythrose 4-phosphate + D-Fructose 6-phosphate (R08575, EC 2.2.1.2). Catalysed by transaldolase: tal (HP15_2241).
(3) Sedoheptulose 7-phosphate + D-Glyceraldehyde 3-phosphate <=> D-Ribose 5-phosphate + D-Xylulose 5-phosphate (R01641, EC 2.2.1.1). Catalysed by transketolase: tkt1.
(4) D-Xylulose 5-phosphate <=> D-Ribulose 5-phosphate. D-Ribulose 5-phosphate <=> D-Xylulose 5-phosphate (R01529, EC 5.1.3.1). Catalysed by ribulose-phosphate 3-epimerase: rpe (HP15_3286).
(5) D-Ribulose 5-phosphate <=> D-Ribose 5-phosphate. D-Ribose 5-phosphate <=> D-Ribulose 5-phosphate (R01056, EC 5.3.1.6). Catalysed by ribose 5-phosphate isomerase A: rpiA (HP15_3214).

[Reaction sequence 2]
(1) beta-D-Glucose 6-phosphate => D-Glucono-1,5-lactone 6-phosphate. beta-D-Glucose 6-phosphate + NADP+ <=> D-Glucono-1,5-lactone 6-phosphate + NADPH + H+ (R02736, EC 1.1.1.363, 1.1.1.49). Catalysed by glucose-6-phosphate 1-dehydrogenase: zwf (HP15_2179).
(2) D-Glucono-1,5-lactone 6-phosphate => 6-Phospho-D-gluconate. D-Glucono-1,5-lactone 6-phosphate + H2O <=> 6-Phospho-D-gluconate (R02035, EC 3.1.1.31). Catalysed by 6-phosphogluconolactonase: pgl (HP15_2178).
(3) 6-Phospho-D-gluconate => 2-Dehydro-3-deoxy-6-phospho-D-gluconate. 6-Phospho-D-gluconate <=> 2-Dehydro-3-deoxy-6-phospho-D-gluconate + H2O (R02036, EC 4.2.1.12). Catalysed by phosphogluconate dehydratase: HP15_2174.
(4) 2-Dehydro-3-deoxy-6-phospho-D-gluconate <=> D-Glyceraldehyde 3-phosphate + Pyruvate (R05605, EC 4.1.2.14). Catalysed by 2-dehydro-3-deoxyphosphogluconate aldolase / (4S)-4-hydroxy-2-oxoglutarate aldolase: HP15_2177.

[Reaction sequence 3 (genes listed for only part of it)]
(1) beta-D-Glucose 6-phosphate => D-Glucono-1,5-lactone 6-phosphate. Reaction R02736 (zwf), as in step 1 of reaction sequence 2. Alternatively: beta-D-Glucose 6-phosphate + NAD+ <=> D-Glucono-1,5-lactone 6-phosphate + NADH + H+ (R10907, EC 1.1.1.363). Catalysed by glucose-6-phosphate 1-dehydrogenase: zwf.
(2) D-Glucono-1,5-lactone 6-phosphate => 6-Phospho-D-gluconate. Reaction R02035 (pgl), as in step 2 of reaction sequence 2.
(3) 6-Phospho-D-gluconate => D-Ribulose 5-phosphate. Reaction R01528 or R10221. No gene is listed for this step.
(4) D-Ribulose 5-phosphate <=> D-Xylulose 5-phosphate. Reaction R01529 (rpe), as in step 4 of reaction sequence 1.
(5) From the product of step 3: D-Ribulose 5-phosphate <=> D-Ribose 5-phosphate. Reaction R01056 (rpiA), as in step 5 of reaction sequence 1.
(6) D-Ribose 5-phosphate + D-Xylulose 5-phosphate <=> Sedoheptulose 7-phosphate + D-Glyceraldehyde 3-phosphate. Reaction R01641 (tkt1), as in step 3 of reaction sequence 1.
(7) Sedoheptulose 7-phosphate + D-Glyceraldehyde 3-phosphate <=> D-Erythrose 4-phosphate + D-Fructose 6-phosphate. Reaction R08575 (tal), as in step 2 of reaction sequence 1.
(8) D-Erythrose 4-phosphate + D-Xylulose 5-phosphate <=> D-Fructose 6-phosphate + D-Glyceraldehyde 3-phosphate. Reaction R01067 (tkt1), as in step 1 of reaction sequence 1.
(9) D-Fructose 6-phosphate <=> alpha-D-Glucose 6-phosphate. alpha-D-Glucose 6-phosphate <=> D-Fructose 6-phosphate (R13199, EC 5.3.1.9). Catalysed by glucose-6-phosphate isomerase: pgi (HP15_322).
(10) alpha-D-Glucose 6-phosphate <=> beta-D-Glucose 6-phosphate (R02739, EC 5.3.1.9). Catalysed by glucose-6-phosphate isomerase: pgi.

[Reaction sequence 4 (genes listed for only part of it)]
(1) D-Ribulose 5-phosphate + Formaldehyde <=> D-arabino-Hex-3-ulose 6-phosphate. Reaction R05338. No gene is listed for this step.
(2) D-arabino-Hex-3-ulose 6-phosphate <=> D-Fructose 6-phosphate. Reaction R05339. No gene is listed for this step.
(3) D-Fructose 6-phosphate => D-Fructose 1,6-bisphosphate. ATP + D-Fructose 6-phosphate <=> ADP + D-Fructose 1,6-bisphosphate (R00756, EC 2.7.1.11). Catalysed by ATP-dependent phosphofructokinase / diphosphate-dependent phosphofructokinase: HP15_615.
(4) D-Fructose 1,6-bisphosphate <=> D-Glyceraldehyde 3-phosphate. D-Fructose 1,6-bisphosphate <=> Glycerone phosphate + D-Glyceraldehyde 3-phosphate (R01068, EC 4.1.2.13). Catalysed by fructose-bisphosphate aldolase, class I: aldOB (HP15_1400); fructose-bisphosphate aldolase, class II: HP15_2910.

[Further reactions]
D-Ribose 5-phosphate <=> 5-Phospho-alpha-D-ribose 1-diphosphate. ATP + D-Ribose 5-phosphate <=> AMP + 5-Phospho-alpha-D-ribose 1-diphosphate (R01049, EC 2.7.6.1). Catalysed by ribose-phosphate pyrophosphokinase: prs (HP15_707).
D-Glyceraldehyde 3-phosphate => 3-Phospho-D-glycerate. D-Glyceraldehyde 3-phosphate + NADP+ + H2O <=> 3-Phospho-D-glycerate + NADPH + H+ (R01058, EC 1.2.1.9). Catalysed by glyceraldehyde-3-phosphate dehydrogenase (NADP+): HP15_2154.
D-Fructose 6-phosphate <=> D-Fructose 1,6-bisphosphate. Diphosphate + D-Fructose 6-phosphate <=> Orthophosphate + D-Fructose 1,6-bisphosphate (R00764, EC 2.7.1.90). Catalysed by ATP-dependent phosphofructokinase / diphosphate-dependent phosphofructokinase: HP15_615.
alpha-D-Glucose 6-phosphate <=> beta-D-Fructose 6-phosphate (R02740, EC 5.3.1.9). Catalysed by glucose-6-phosphate isomerase: pgi.
alpha-D-Ribose 1-phosphate <=> D-Ribose 5-phosphate (R01057, EC 5.4.2.2). Catalysed by phosphomannomutase / phosphoglucomutase: algC (HP15_3318).

Name of this pathway: Pentose phosphate pathway - Marinobacter adhaerens
KEGG pathway mad00030
Class: Metabolism > Carbohydrate metabolism

[Modules complete in this genome]
PRPP biosynthesis, ribose-5P => PRPP (M00005)
Pentose phosphate pathway, non-oxidative phase, fructose-6P => ribose-5P (M00007)
Entner-Doudoroff pathway, glucose-6P => glyceraldehyde-3P + pyruvate (M00008)
